Protein lipoylation via endogenous pathway in Talaromyces stipitatus ATCC 10500

Class: Protein modification. Proteins placed by automatic annotation (unreviewed entries).

Other members. Genes: TSTA_100950 (B8MMU8)
